16bestgem Fistulifera solaris: complex N-linked glycan biosynthesis (plants)
Organism: Fistulifera solaris
7 reactions and 9 genes.

- UDP-N-acetyl-α-D-glucosamine + Man5(GlcNAc)2-[protein] (isomer 5A1,2) -> H+ + Man5(GlcNAc)3-[protein] + UDP in the cytosol. alpha-1,3-mannosyl-glycoprotein beta-1,2-N-acetylglucosaminyltransferase, encoded by FisN_3Lu146.
- 2 H2O + Man5(GlcNAc)3-[protein] -> Man3(GlcNAc)3-[protein] + 2 α-D-mannopyranose in the cytosol. alpha-mannosidase II, encoded by (FisN_4Hh112) or (FisN_4Lh112).
- UDP-N-acetyl-α-D-glucosamine + Man3(GlcNAc)3-[protein] -> Man3(GlcNAc)4-[protein] + UDP + H+ in the cytosol. alpha-1,6-mannosyl-glycoprotein beta-1,2-N-acetylglucosaminyltransferase, encoded by (FisN_15Hh358) or (FisN_15Lh358).
- a β-D-GlcNAc-(1→2)-α-D-Man-(1→3)-[α-D-Man-(1→3)-[α-D-Man-(1→6)]-α-D-Man-(1→6)]-[β-D-Xyl-(1→2)]-β-D-Man-(1→4)-β-D-GlcNAc-(1→4)-α-D-GlcNAc-N-Asn-[protein] + 2 H2O -> a β-D-GlcNAc-(1→2)-α-D-Man-(1→3)-[α-D-Man-(1→6)]-[β-D-Xyl-(1→2)]-β-D-Man-(1→4)-β-D-GlcNAc-(1→4)-β-D-GlcNAc-N-Asn-[protein] + 2 α-D-mannopyranose in the cytosol. alpha-mannosidase II, encoded by (FisN_4Hh112) or (FisN_4Lh112).
- UDP-N-acetyl-α-D-glucosamine + a β-D-GlcNAc-(1→2)-α-D-Man-(1→3)-[α-D-Man-(1→6)]-[β-D-Xyl-(1→2)]-β-D-Man-(1→4)-β-D-GlcNAc-(1→4)-β-D-GlcNAc-N-Asn-[protein] -> a β-D-GlcNAc-(1→2)-α-D-Man-(1→3)-[β-D-GlcNAc-(1→2)-α-D-Man-(1→6)]-[β-D-Xyl-(1→2)]-β-D-Man-(1→4)-β-D-GlcNAc-(1→4)-β-D-GlcNAc}-N-Asn-[protein] + UDP + H+ in the cytosol. alpha-1,6-mannosyl-glycoprotein beta-1,2-N-acetylglucosaminyltransferase, encoded by (FisN_15Hh358) or (FisN_15Lh358).
- GDP-β-L-fucose + a β-D-GlcNAc-(1→2)-α-D-Man-(1→3)-[β-D-GlcNAc-(1→2)-α-D-Man-(1→6)]-[β-D-Xyl-(1→2)]-β-D-Man-(1→4)-β-D-GlcNAc-(1→4)-β-D-GlcNAc}-N-Asn-[protein] -> a β-D-GlcNAc-(1→2)-α-D-Man-(1→3)-[β-D-GlcNAc-(1→2)-α-D-Man-(1→6)]-[β-D-Xyl-(1→2)]-β-D-Man-(1→4)-β-D-GlcNAc-(1→4)-[α-L-Fuc-(1→3)]-β-D-GlcNAc}-N-Asn-[protein] + H+ + GDP in the cytosol. RXN-19009, encoded by FisN_9Lh215 and FisN_9Hh215 and FisN_10Lh016 and FisN_10Hh016.
- 2 GDP-β-L-fucose + a β-D-Gal-(1→3)-β-D-GlcNAc-(1→2)-α-D-Man-(1→3)-[β-D-Gal-(1→3)-β-D-GlcNAc-(1→2)-α-D-Man-(1→6)]-[β-D-Xyl-(1→2)]-β-D-Man-(1→4)-β-D-GlcNAc-(1→4)-[α-L-Fuc-(1→3)]-β-D-GlcNAc-N-Asn-[protein] -> a β-D-Gal-(1→3)-[α-L-Fuc-(1→4)]-β-D-GlcNAc-(1→2)-α-D-Man-(1→3)-[β-D-Gal-(1→3)-[α-L-Fuc-(1→4)]-β-D-GlcNAc-(1→2)-α-D-Man-(1→6)]-[β-D-Xyl-(1→2)]-β-D-Man-(1→4)-β-D-GlcNAc-(1→4)-[α-L-Fuc-(1→3)]-β-D-GlcNAc-N-Asn-[protein] + 2 GDP + 2 H+ in the cytosol. RXN-19011, encoded by FisN_9Lh215 and FisN_9Hh215 and FisN_10Lh016 and FisN_10Hh016.